L-alanine degradation via transaminase pathway in Coccomyxa subellipsoidea C-169

Class: Amino-acid degradation. Proteins placed by automatic annotation (unreviewed entries).

Sub-pathway: pyruvate from L-alanine
Step 1 of 1: glycine transaminase (EC 2.6.1.4); alanine--glyoxylate transaminase (EC 2.6.1.44). Genes: COCSUDRAFT_23319 (I0Z0L3)
  glycine + 2-oxoglutarate = glyoxylate + L-glutamate [RHEA:14089]
  glyoxylate + L-alanine = glycine + pyruvate [RHEA:24248]
Step 1 of 1: alanine--glyoxylate transaminase (EC 2.6.1.44); glycine transaminase (EC 2.6.1.4). Genes: COCSUDRAFT_26706 (I0Z9S7)
  glyoxylate + L-alanine = glycine + pyruvate [RHEA:24248]
  glycine + 2-oxoglutarate = glyoxylate + L-glutamate [RHEA:14089]
